A KEGG organism pathway
Organism: Solidesulfovibrio magneticus (Prokaryotes > Bacteria > Thermodesulfobacteriota > Solidesulfovibrio)
Derived from the reference map by orthology, which does not show that the pathway is active here.

Reactions:
Lipid A disaccharide => 2,3,2'3'-Tetrakis(3-hydroxytetradecanoyl)-D-glucosaminyl-1,6-beta-D-glucosamine 1,4'-bisphosphate. ATP + Lipid A disaccharide <=> ADP + 2,3,2'3'-Tetrakis(3-hydroxytetradecanoyl)-D-glucosaminyl-1,6-beta-D-glucosamine 1,4'-bisphosphate (R04657, EC 2.7.1.130). Catalysed by tetraacyldisaccharide 4'-kinase: DMR_44890.

The pathway described above: Lipopolysaccharide biosynthesis - Solidesulfovibrio magneticus
KEGG pathway dma00540
Class: Metabolism > Glycan biosynthesis and metabolism

Lipopolysaccharide (LPS) is the major component of the outer membrane of Gram-negative bacteria consisting of three domains: a hydrophobic anchor called lipid A, a non-repeating core oligosaccharide (OS) and a repetitive glycan polymer called O-antigen or O-polysaccharide (O-PS). The enzymes for the biosynthesis of lipid A are well conserved among Gram-negative bacterial species. The core OS connecting lipid A with O-antigen is divided into inner and outer parts. Five core types, K-12 and R1-R4, are identified in Escherichia coli, with the common inner part composed of Kdo (ketodeoxyoctulosonic acid) and Hep (heptose) residues and the outer part made of various sugar residues. O-antigen is the most variable part used for serotyping of pathogenic Escherichia coli, where about 170 types are known. All three domains are involved in toxicity, pathogenicity, antimicrobial resistance and other activities.
